# Rmdn1
Organism: Rattus norvegicus (translated from human by orthology)
Evidence: text mining, prediction, high-throughput screens or automatic expansion of pathway diagrams; not curated as such by hand
Identifier: A0A0G2K167

Text-mined or predicted regulation:
1. Transcription factors without a cited paper, each regulates transcription of Rmdn1: Nrf1, Sp4 [ReMap, DoRothEA confidence D]